AGORA2 Geimonas aurantiaca T 27: Butanoate metabolism
Organism: Geimonas aurantiaca T 27
7 reactions and 11 genes.
Reactions are grouped by the subsystem they have in other AGORA2 strains.

1. acyl-CoA dehydrogenase (butanoyl-CoA) (ACOAD1), EC 1.3.8.1
   crotonoyl-CoA(4-) + proton + Nicotinamide adenine dinucleotide - reduced <=> Butanoyl-CoA + Nicotinamide adenine dinucleotide  (cytoplasm)
   Genes: GAU_RS02820 or GAU_RS06595 or GAU_RS02245 or GAU_RS08730

2. (R)-3-Hydroxybutanoate:NAD+ oxidoreductase (BDH), EC 1.1.1.30
   (R)-3-hydroxybutyrate + Nicotinamide adenine dinucleotide <=> Acetoacetate + proton + Nicotinamide adenine dinucleotide - reduced  (cytoplasm)
   Genes: GAU_RS16720

3. malate decarboxylating oxidoreductase (decarboxylating) (MALDDH), EC 1.1.1.83
   D-Malate + Nicotinamide adenine dinucleotide => Carbon dioxide + Nicotinamide adenine dinucleotide - reduced + Pyruvate  (cytoplasm)
   Genes: GAU_RS18135 and GAU_RS18135

4. acetoacetyl-CoA reductase reversible (PHPB2i)
   Acetoacetyl-CoA + proton + Nicotinamide adenine dinucleotide phosphate - reduced => (S)-3-hydroxybutanoyl-CoA(4-) + Nicotinamide adenine dinucleotide phosphate  (cytoplasm)
   Genes: GAU_RS05400 or GAU_RS06590

5. (S)-3-Hydroxybutanoyl-coa[c] 3-epimerase (3HBCOAE), EC 5.1.2.3
   (S)-3-hydroxybutanoyl-CoA(4-) <=> (R)-3-hydroxybutanoyl-CoA(4-)  (cytoplasm)
   Genes: GAU_RS14645

6. (S,S)-Butane-2,3-diol:NAD+ oxidoreductase (SBTDOX), EC 1.1.1.76
   (S,S)-2,3-Butanediol + Nicotinamide adenine dinucleotide <=> (S)-Acetoin + proton + Nicotinamide adenine dinucleotide - reduced  (cytoplasm)
   Genes: GAU_RS01265

7. succinate-semialdehyde dehydrogenase (NADP), reversible (SSALyr), EC 1.2.1.16
   Water + Nicotinamide adenine dinucleotide phosphate + Succinic semialdehyde <=> 2 proton + Nicotinamide adenine dinucleotide phosphate - reduced + Succinate  (cytoplasm)
   Genes: GAU_RS14850

Genes: GAU_RS14645, GAU_RS02820, GAU_RS06595, GAU_RS02245, GAU_RS08730, GAU_RS16720, GAU_RS18135, GAU_RS05400, GAU_RS06590, GAU_RS01265, GAU_RS14850